IMP biosynthesis via de novo pathway in Agrobacterium bohemicum

Class: Purine metabolism. Proteins placed by automatic annotation (unreviewed entries).

Sub-pathway: IMP from 5-formamido-1-(5-phospho-D-ribosyl)imidazole-4-carboxamide
Step 1 of 1: IMP cyclohydrolase (EC 3.5.4.10); phosphoribosylaminoimidazolecarboxamide formyltransferase (EC 2.1.2.3). Genes: purH (ATO67_07170, A0A135P283)
  IMP + H2O = 5-formamido-1-(5-phospho-D-ribosyl)imidazole-4-carboxamide [RHEA:18445]
  (6R)-10-formyltetrahydrofolate + 5-amino-1-(5-phospho-beta-D-ribosyl)imidazole-4-carboxamide = 5-formamido-1-(5-phospho-D-ribosyl)imidazole-4-carboxamide + (6S)-5,6,7,8-tetrahydrofolate [RHEA:22192]

Sub-pathway: N(1)-(5-phospho-D-ribosyl)glycinamide from 5-phospho-alpha-D-ribose 1-diphosphate
Step 1 of 2: amidophosphoribosyltransferase (EC 2.4.2.14). Genes: purF (ATO67_02910, A0A135P4P1)
  5-phospho-beta-D-ribosylamine + L-glutamate + diphosphate = 5-phospho-alpha-D-ribose 1-diphosphate + L-glutamine + H2O [RHEA:14905]
Step 2 of 2: phosphoribosylamine--glycine ligase (EC 6.3.4.13). Genes: purD (ATO67_15950, A0A135P8Z4)
  5-phospho-beta-D-ribosylamine + glycine + ATP = N(1)-(5-phospho-beta-D-ribosyl)glycinamide + ADP + phosphate + H(+) [RHEA:17453]

Sub-pathway: N(2)-formyl-N(1)-(5-phospho-D-ribosyl)glycinamide from N(1)-(5-phospho-D-ribosyl)glycinamide (10-formyl THF route)
Step 1 of 1: phosphoribosylglycinamide formyltransferase 1 (EC 2.1.2.2). Genes: purN (ATO67_02615, A0A135P4M4)
  N(1)-(5-phospho-beta-D-ribosyl)glycinamide + (6R)-10-formyltetrahydrofolate = N(2)-formyl-N(1)-(5-phospho-beta-D-ribosyl)glycinamide + (6S)-5,6,7,8-tetrahydrofolate + H(+) [RHEA:15053]

Sub-pathway: 5-amino-1-(5-phospho-D-ribosyl)imidazole from N(2)-formyl-N(1)-(5-phospho-D-ribosyl)glycinamide
Step 1 of 2: phosphoribosylformylglycinamidine synthase (EC 6.3.5.3). Genes: purL (ATO67_01905, A0A135P5T3), purS (ATO67_01880, A0A135P5W2)
  N(2)-formyl-N(1)-(5-phospho-beta-D-ribosyl)glycinamide + L-glutamine + ATP + H2O = 2-formamido-N(1)-(5-O-phospho-beta-D-ribosyl)acetamidine + L-glutamate + ADP + phosphate + H(+) [RHEA:17129]
Step 1 of 2: phosphoribosylformylglycinamidine synthase (EC 6.3.5.3); glutaminase (EC 3.5.1.2). Genes: purQ (ATO67_01885, A0A135P5S7)
  N(2)-formyl-N(1)-(5-phospho-beta-D-ribosyl)glycinamide + L-glutamine + ATP + H2O = 2-formamido-N(1)-(5-O-phospho-beta-D-ribosyl)acetamidine + L-glutamate + ADP + phosphate + H(+) [RHEA:17129]
  L-glutamine + H2O = L-glutamate + NH4(+) [RHEA:15889]
Step 2 of 2: phosphoribosylformylglycinamidine cyclo-ligase (EC 6.3.3.1). Genes: purM (ATO67_02610, A0A135P4J8)
  2-formamido-N(1)-(5-O-phospho-beta-D-ribosyl)acetamidine + ATP = 5-amino-1-(5-phospho-beta-D-ribosyl)imidazole + ADP + phosphate + H(+) [RHEA:23032]

Sub-pathway: 5-amino-1-(5-phospho-D-ribosyl)imidazole-4-carboxylate from 5-amino-1-(5-phospho-D-ribosyl)imidazole (N5-CAIR route)
Step 1 of 2: 5-(carboxyamino)imidazole ribonucleotide synthase (EC 6.3.4.18). Genes: purK (ATO67_14925, A0A135NXC4)
  5-amino-1-(5-phospho-beta-D-ribosyl)imidazole + hydrogencarbonate + ATP = 5-carboxyamino-1-(5-phospho-D-ribosyl)imidazole + ADP + phosphate + 2 H(+) [RHEA:19317]
Step 2 of 2: 5-(carboxyamino)imidazole ribonucleotide mutase (EC 5.4.99.18). Genes: purE (ATO67_14920, A0A135NXC3)
  5-carboxyamino-1-(5-phospho-D-ribosyl)imidazole + H(+) = 5-amino-1-(5-phospho-D-ribosyl)imidazole-4-carboxylate [RHEA:13193]

Sub-pathway: 5-amino-1-(5-phospho-D-ribosyl)imidazole-4-carboxamide from 5-amino-1-(5-phospho-D-ribosyl)imidazole-4-carboxylate
Step 1 of 2: phosphoribosylaminoimidazolesuccinocarboxamide synthase (EC 6.3.2.6). Genes: purC (ATO67_05935, A0A135P2E0), purC (ATO67_01875, A0A135P5S6)
  5-amino-1-(5-phospho-D-ribosyl)imidazole-4-carboxylate + L-aspartate + ATP = (2S)-2-[5-amino-1-(5-phospho-beta-D-ribosyl)imidazole-4-carboxamido]succinate + ADP + phosphate + 2 H(+) [RHEA:22628]
Step 2 of 2: adenylosuccinate lyase (EC 4.3.2.2). Genes: ATO67_01860 (A0A135P5X5)
  N(6)-(1,2-dicarboxyethyl)-AMP = fumarate + AMP [RHEA:16853]
  (2S)-2-[5-amino-1-(5-phospho-beta-D-ribosyl)imidazole-4-carboxamido]succinate = 5-amino-1-(5-phospho-beta-D-ribosyl)imidazole-4-carboxamide + fumarate [RHEA:23920]

Sub-pathway: formate from 10-formyl-5,6,7,8-tetrahydrofolate
Step 1 of 1: formyltetrahydrofolate deformylase (EC 3.5.1.10). Genes: purU (ATO67_03450, A0A135P499), purU (ATO67_17675, A0A135P8U2)
  (6R)-10-formyltetrahydrofolate + H2O = (6S)-5,6,7,8-tetrahydrofolate + formate + H(+) [RHEA:19833]
